Organism: Neogale vison. Proteins placed by automatic annotation (unreviewed entries).

Sub-pathway: L-cysteine from L-homocysteine and L-serine
Step 1 of 2: cystathionine beta-synthase (EC 4.2.1.22). Genes: CBS (U6CQQ7)
  L-homocysteine + L-serine = L,L-cystathionine + H2O [RHEA:10112]
Step 2 of 2: cystathionine gamma-lyase (EC 4.4.1.1); homocysteine desulfhydrase (EC 4.4.1.2). Genes: CTH (A0A8C7AU73)
  L,L-cystathionine + H2O = 2-oxobutanoate + L-cysteine + NH4(+) [RHEA:14005]
  L-homocysteine + H2O = 2-oxobutanoate + hydrogen sulfide + NH4(+) + H(+) [RHEA:14501]
  L-homoserine = 2-oxobutanoate + NH4(+) [RHEA:24923]
  L-cysteine + H2O = hydrogen sulfide + pyruvate + NH4(+) + H(+) [RHEA:24931]
  L-selenocystathionine + H2O = L-selenocysteine + 2-oxobutanoate + NH4(+) [RHEA:31151]
Step 2 of 2: cystathionine gamma-lyase (EC 4.4.1.1); homocysteine desulfhydrase (EC 4.4.1.2). Genes: CTH (A0A8C7AU05)
  L,L-cystathionine + H2O = 2-oxobutanoate + L-cysteine + NH4(+) [RHEA:14005]
  L-homocysteine + H2O = 2-oxobutanoate + hydrogen sulfide + NH4(+) + H(+) [RHEA:14501]
  L-cysteine + H2O = hydrogen sulfide + pyruvate + NH4(+) + H(+) [RHEA:24931]
  L-homoserine = 2-oxobutanoate + NH4(+) [RHEA:24923]
  L-selenocystathionine + H2O = L-selenocysteine + 2-oxobutanoate + NH4(+) [RHEA:31151]
Step 2 of 2: cystathionine gamma-lyase (EC 4.4.1.1); homocysteine desulfhydrase (EC 4.4.1.2). Genes: CGL (U6DJT0)
  L,L-cystathionine + H2O = 2-oxobutanoate + L-cysteine + NH4(+) [RHEA:14005]
  L-homoserine = 2-oxobutanoate + NH4(+) [RHEA:24923]
  L-cysteine + H2O = hydrogen sulfide + pyruvate + NH4(+) + H(+) [RHEA:24931]
  L-homocysteine + H2O = 2-oxobutanoate + hydrogen sulfide + NH4(+) + H(+) [RHEA:14501]
  L-selenocystathionine + H2O = L-selenocysteine + 2-oxobutanoate + NH4(+) [RHEA:31151]
Step 2 of 2: cystathionine gamma-lyase (EC 4.4.1.1); homocysteine desulfhydrase (EC 4.4.1.2). Genes: CTH (A0A8C7AU53)
  L,L-cystathionine + H2O = 2-oxobutanoate + L-cysteine + NH4(+) [RHEA:14005]
  L-cysteine + H2O = hydrogen sulfide + pyruvate + NH4(+) + H(+) [RHEA:24931]
  L-homocysteine + H2O = 2-oxobutanoate + hydrogen sulfide + NH4(+) + H(+) [RHEA:14501]
  L-homoserine = 2-oxobutanoate + NH4(+) [RHEA:24923]
  L-selenocystathionine + H2O = L-selenocysteine + 2-oxobutanoate + NH4(+) [RHEA:31151]

Pathway: L-cysteine biosynthesis (amino-acid biosynthesis) in Neogale vison.
